Organism: methanogenic archaeon ISO4-H5, genome GCA_001560915.1 (Thermoplasmatota); 6 of 12 orthologous groups of one pathway present.

- MetL1, Aspartate kinase (COG0527; EC 2.7.2.4): AR505_0160 (AMH93882.1, 454 aa)
- Asd, Aspartate-semialdehyde dehydrogenase (COG0136; EC 1.2.1.11): AR505_0491 (AMH94212.1, 369 aa)
- DapA, 4-hydroxy-tetrahydrodipicolinate synthase (COG0329; EC 4.3.3.7): AR505_0161 (AMH93883.1, 289 aa)
- DapB, 4-hydroxy-tetrahydrodipicolinate reductase (COG0289; EC 1.17.1.8): AR505_0728 (AMH94449.1, 249 aa)
- DapF, Diaminopimelate epimerase (COG0253; EC 5.1.1.7): AR505_0158 (AMH93880.1, 277 aa)
- LysA, Diaminopimelate decarboxylase (COG0019; EC 4.1.1.20): AR505_0159 (AMH93881.1, 420 aa)
Not found in this genome: DapD (COG2171), AbgB (COG1473), ARO8 (COG1167), LysX (COG0189), Lys2b (COG3320), Saccharopine reductase (COG1748)

Pathway or system: Lysine biosynthesis.
